Organism: Thellungiella parvula
Source: TparvulaCyc enzyme list, placed on PMN pathways by enzyme name (computationally predicted pathway/genome database)

Reactions in order:
1. UDP-α-D-glucose + cellulose => cellulose + UDP (EC 2.4.1.12)
   enzyme: cellulose synthase, encoded by TP6G26800, TP4G04890, TP4G06380, TP4G14880, TP6G33540, TP6G37660, TP7G17480, TP7G21930, TP7G21950, TP7G21960, TP1G41440, TP1G41450, TP7G30200, TP2G08870, TP7G36520, TP7G36530, TP2G27810, TP3G09190

Genes (18): TP6G26800, TP4G04890, TP4G06380, TP4G14880, TP6G33540, TP6G37660, TP7G17480, TP7G21930, TP7G21950, TP7G21960, TP1G41440, TP1G41450, TP7G30200, TP2G08870, TP7G36520, TP7G36530, TP2G27810, TP3G09190

The pathway described above is: cellulose biosynthesis

Identifier: PWY-1001
Pathway class: Primary Cell Wall; Polysaccharide Biosynthesis; Secondary Cell Wall
Evidence in the reference record: experimental

Summary (from the reference record of this pathway):
Cellulose is present universally in the cell walls of plants. It accounts for about 20% (by weight) of the primary cell walls and about 50% of the secondary cell walls. The primary structure of cellulose is a linear array of D-glucose joined by beta (1,4) glycosyl linkage. The biosynthesis of cellulose is catalyzed by the cellulose synthase enzyme complex which is visualized as rosettes located in the plasma membrane. It is proposed that each rosette is composed of six subunits, and each rosette subunit in turn is composed of 6 cellulose synthases. Each individual cellulose synthase catalyzes the formation of one glucan chain which then associates with neighbor chains of the same rosette to form cellulose microfibrils [PMID 12514238]. In Arabidopsis, at least six cellulose synthase genes were shown to be required in cellulose synthesis. CesA1, CesA3, and CesA6 are involved in cellulose biosynthesis in the primary walls. CesA4, CesA7, and CesA8 are involved in cellulose synthesis in the secondary walls. Mutant and mutant complementation analysis indicate that these isoforms of cellulose synthase are not functionally redundant. UDP-glucose channeled from sucrose degradation is the substrate for cellulose synthesis. It was hypothesized that cellulose synthesis needs a primer. Recent work in cotton has shown that sitosterol-beta-glucose can serve as a primer. UDP-glucose can be used to form sterol cellodextrins from sitosterol-beta-glucose, presumably catalyzed by a cellulose synthase [PMID 11778054]. In addition to cellulose synthase, endo-1,4-beta-glucanase is also required in cellulose biosynthesis. It is possibly involved in trimming off defective glucans from the growing microfibrils, or cleaving off the sitosterol-beta-glucose primer from the growing glucan chains [PMID 11351091].
